Organism: Sorghum bicolor
Source: MapMan bin assignment (PLAZA 5.0)

Genes assigned to this bin (1):
- LOC8061641 (probable mitochondrial intermediate peptidase, mitochondrial)

MapMan bin: Protein modification > targeting peptide maturation > mitochondrion > mitochondrial intermediate peptidase (OCT1/MIP)
Identifier: 18.11.2.4
Parent bin: Protein modification > targeting peptide maturation > mitochondrion
